Pathway: Citrate cycle (TCA cycle) - Methylobacterium radiodurans
KEGG pathway meti00020
Organism: Methylobacterium radiodurans (Prokaryotes > Bacteria > Alphaproteobacteria > Methylobacterium)
Derived from the reference map by orthology, which does not show that the pathway is active here.
Class: Metabolism > Carbohydrate metabolism

The citrate cycle (TCA cycle, Krebs cycle) is an important aerobic pathway for the final steps of the oxidation of carbohydrates and fatty acids. The cycle starts with acetyl-CoA, the activated form of acetate, derived from glycolysis and pyruvate oxidation for carbohydrates and from beta oxidation of fatty acids. The two-carbon acetyl group in acetyl-CoA is transferred to the four-carbon compound of oxaloacetate to form the six-carbon compound of citrate. In a series of reactions two carbons in citrate are oxidized to CO2 and the reaction pathway supplies NADH for use in the oxidative phosphorylation and other metabolic processes. The pathway also supplies important precursor metabolites including 2-oxoglutarate. At the end of the cycle the remaining four-carbon part is transformed back to oxaloacetate. According to the genome sequence data, many organisms seem to lack genes for the full cycle, but contain genes for specific segments.

Citrate cycle (TCA cycle, Krebs cycle) (module M00009, complete in this genome)
Step 1: Acetyl-CoA + Oxaloacetate <=> Citrate. Citrate + CoA <=> Acetyl-CoA + H2O + Oxaloacetate (R00351, EC 2.3.3.1). Catalysed by citrate synthase: gltA (DK427_05615).
Step 2: Citrate <=> Isocitrate. Citrate <=> cis-Aconitate + H2O (R01325, EC 4.2.1.3). Catalysed by aconitate hydratase: acnA (DK427_18525). Then: Isocitrate <=> cis-Aconitate + H2O (R01900, EC 4.2.1.3). Catalysed by aconitate hydratase: acnA. Alternatively: Citrate <=> Isocitrate (R01324, EC 4.2.1.3). Catalysed by aconitate hydratase: acnA.
Step 3: Isocitrate => 2-Oxoglutarate. Isocitrate + NADP+ <=> Oxalosuccinate + NADPH + H+ (R01899, EC 1.1.1.42). Catalysed by isocitrate dehydrogenase: DK427_02260. Then: Oxalosuccinate <=> 2-Oxoglutarate + CO2 (R00268, EC 1.1.1.42). Catalysed by isocitrate dehydrogenase: DK427_02260. Alternatively: Isocitrate + NADP+ <=> 2-Oxoglutarate + CO2 + NADPH + H+ (R00267, EC 1.1.1.42). Catalysed by isocitrate dehydrogenase: DK427_02260.
Step 4: 2-Oxoglutarate + Enzyme N6-(lipoyl)lysine => [Dihydrolipoyllysine-residue succinyltransferase] S-succinyldihydrolipoyllysine. 2-Oxoglutarate + Thiamin diphosphate <=> 3-Carboxy-1-hydroxypropyl-ThPP + CO2 (R00621, EC 1.2.4.2). Catalysed by 2-oxoglutarate dehydrogenase E1 component: sucA (DK427_01945). Then: 3-Carboxy-1-hydroxypropyl-ThPP + Enzyme N6-(lipoyl)lysine <=> [Dihydrolipoyllysine-residue succinyltransferase] S-succinyldihydrolipoyllysine + Thiamin diphosphate (R03316, EC 1.2.4.2). Catalysed by 2-oxoglutarate dehydrogenase E1 component: sucA. Alternatively: 2-Oxoglutarate + Enzyme N6-(lipoyl)lysine <=> [Dihydrolipoyllysine-residue succinyltransferase] S-succinyldihydrolipoyllysine + CO2 (R01700, EC 1.2.4.2). Catalysed by 2-oxoglutarate dehydrogenase E1 component: sucA.
Step 5: [Dihydrolipoyllysine-residue succinyltransferase] S-succinyldihydrolipoyllysine <=> Succinyl-CoA + Enzyme N6-(dihydrolipoyl)lysine. Succinyl-CoA + Enzyme N6-(dihydrolipoyl)lysine <=> CoA + [Dihydrolipoyllysine-residue succinyltransferase] S-succinyldihydrolipoyllysine (R02570, EC 2.3.1.61). Catalysed by 2-oxoglutarate dehydrogenase E2 component (dihydrolipoamide succinyltransferase): DK427_01955.
Step 6: Enzyme N6-(dihydrolipoyl)lysine <=> Enzyme N6-(lipoyl)lysine. Enzyme N6-(dihydrolipoyl)lysine + NAD+ <=> Enzyme N6-(lipoyl)lysine + NADH + H+ (R07618, EC 1.8.1.4). Catalysed by dihydrolipoyl dehydrogenase: lpdA (DK427_04340), DK427_12520, lpdA (DK427_12410), DK427_01965.
Step 7: Succinyl-CoA <=> Succinate. ATP + Succinate + CoA <=> ADP + Orthophosphate + Succinyl-CoA (R00405, EC 6.2.1.5). Catalysed by succinyl-CoA synthetase alpha subunit: DK427_01940; succinyl-CoA synthetase beta subunit: DK427_01935.
Step 8: Succinate <=> Fumarate. Quinone + Succinate <=> Hydroquinone + Fumarate (R02164, EC 1.3.5.1). Catalysed by succinate dehydrogenase flavoprotein subunit: DK427_15275; succinate dehydrogenase iron-sulfur subunit: DK427_15280; succinate dehydrogenase cytochrome b subunit: sdhC (DK427_15265); succinate dehydrogenase membrane anchor subunit: sdhD (DK427_15270); succinate dehydrogenase flavoprotein subunit: DK427_21085; succinate dehydrogenase iron-sulfur subunit: DK427_21055; succinate dehydrogenase subunit C: DK427_21060; succinate dehydrogenase subunit D: DK427_21070.
Step 9: Fumarate <=> (S)-Malate. (S)-Malate <=> Fumarate + H2O (R01082, EC 4.2.1.2). Catalysed by fumarate hydratase subunit alpha: DK427_21075; fumarate hydratase, class II: fumC (DK427_03000).
Step 10: (S)-Malate => Oxaloacetate. (S)-Malate + NAD+ <=> Oxaloacetate + NADH + H+ (R00342, EC 1.1.1.37). Catalysed by malate dehydrogenase: mdh (DK427_01930). Alternatively: (S)-Malate + Quinone <=> Oxaloacetate + Hydroquinone (R00361, EC 1.1.5.4). Catalysed by malate dehydrogenase (quinone): mqo (DK427_19275).

Pyruvate oxidation, pyruvate => acetyl-CoA (module M00307, complete in this genome)
Step 1: Pyruvate + Thiamin diphosphate => 2-(alpha-Hydroxyethyl)thiamine diphosphate. Pyruvate + Thiamin diphosphate <=> 2-(alpha-Hydroxyethyl)thiamine diphosphate + CO2 (R00014, EC 1.2.4.1). Catalysed by pyruvate dehydrogenase E1 component subunit alpha: pdhA (DK427_12385); pyruvate dehydrogenase E1 component subunit beta: DK427_12390; pyruvate dehydrogenase E1 component: aceE (DK427_04350), DK427_19250.
Step 2: 2-(alpha-Hydroxyethyl)thiamine diphosphate + Enzyme N6-(lipoyl)lysine <=> [Dihydrolipoyllysine-residue acetyltransferase] S-acetyldihydrolipoyllysine + Thiamin diphosphate (R03270, EC 1.2.4.1). Catalysed by pyruvate dehydrogenase E1 component subunit alpha: pdhA; pyruvate dehydrogenase E1 component subunit beta: DK427_12390; pyruvate dehydrogenase E1 component: aceE, DK427_19250.
Step 3: [Dihydrolipoyllysine-residue acetyltransferase] S-acetyldihydrolipoyllysine <=> Acetyl-CoA + Enzyme N6-(dihydrolipoyl)lysine. Acetyl-CoA + Enzyme N6-(dihydrolipoyl)lysine <=> CoA + [Dihydrolipoyllysine-residue acetyltransferase] S-acetyldihydrolipoyllysine (R02569, EC 2.3.1.12). Catalysed by pyruvate dehydrogenase E2 component (dihydrolipoyllysine-residue acetyltransferase): aceF (DK427_04345), DK427_12405.
Alternative to steps 1-3: Pyruvate => Acetyl-CoA. Pyruvate + CoA + NAD+ <=> Acetyl-CoA + CO2 + NADH + H+ (R00209, EC 1.2.1.104). Catalysed by pyruvate dehydrogenase E1 component subunit alpha: pdhA; pyruvate dehydrogenase E1 component subunit beta: DK427_12390; pyruvate dehydrogenase E1 component: aceE, DK427_19250; dihydrolipoyl dehydrogenase: lpdA, DK427_12520, DK427_01965; pyruvate dehydrogenase E2 component (dihydrolipoyllysine-residue acetyltransferase): aceF, DK427_12405.
Step 4: Enzyme N6-(dihydrolipoyl)lysine <=> Enzyme N6-(lipoyl)lysine. Reaction R07618 (lpdA, DK427_12520, DK427_01965), as in step 6 of module M00009.

Further reactions
Oxaloacetate => Phosphoenolpyruvate. ATP + Oxaloacetate <=> ADP + Phosphoenolpyruvate + CO2 (R00341, EC 4.1.1.49). Catalysed by phosphoenolpyruvate carboxykinase (ATP): DK427_16305.

Compounds on the reference map, across all species
Pyruvate; Acetyl-CoA; 2-Oxoglutarate; Oxaloacetate; Succinate; Thiamin diphosphate; Phosphoenolpyruvate; Succinyl-CoA; Fumarate; (S)-Malate; Citrate; Isocitrate; cis-Aconitate; 2-(alpha-Hydroxyethyl)thiamine diphosphate; Oxalosuccinate; 3-Carboxy-1-hydroxypropyl-ThPP; Enzyme N6-(lipoyl)lysine; Enzyme N6-(dihydrolipoyl)lysine; [Dihydrolipoyllysine-residue succinyltransferase] S-succinyldihydrolipoyllysine; [Dihydrolipoyllysine-residue acetyltransferase] S-acetyldihydrolipoyllysine

Modules complete in this genome
Citrate cycle, first carbon oxidation, oxaloacetate => 2-oxoglutarate (M00010)
Citrate cycle, second carbon oxidation, 2-oxoglutarate => oxaloacetate (M00011)
Gluconeogenesis, oxaloacetate => fructose-6P (M00003)
Citrate cycle (TCA cycle, Krebs cycle) (M00009)
Pyruvate oxidation, pyruvate => acetyl-CoA (M00307)

Related pathways
Glycolysis / Gluconeogenesis; Ascorbate and aldarate metabolism; Fatty acid biosynthesis; Fatty acid degradation; Oxidative phosphorylation; Arginine biosynthesis; Alanine, aspartate and glutamate metabolism; Valine, leucine and isoleucine degradation; Tyrosine metabolism; D-Amino acid metabolism; Glyoxylate and dicarboxylate metabolism
